Glycolate biosynthesis in Enterobacter cloacae subsp. cloacae ATCC 13047

Class: Organic acid metabolism. Proteins placed by automatic annotation (unreviewed entries).

Sub-pathway: glycolate from 2-phosphoglycolate
Step 1 of 1: phosphoglycolate phosphatase (EC 3.1.3.18). Genes: gph (ECL_04747, A0A0H3CSQ4)
  2-phosphoglycolate + H2O = glycolate + phosphate [RHEA:14369]
